# Oxytocin signaling pathway - Odocoileus virginianus (white-tailed deer)
KEGG pathway ovr04921
Organism: Odocoileus virginianus (white-tailed deer) (Eukaryotes > Animals > Mammals > Artiodactyla)
Derived from the reference map by orthology, which does not show that the pathway is active here.
Class: Organismal Systems > Endocrine system

[Interactions and regulation (reference wiring, genes placed by orthology)]
* MAP2K5 activates MAPK7 by phosphorylation.
* MAPK7 induces expression of PTGS2, MEF2C, JUN, CCND1, FOS and ELK1.
* OXT activates OXTR.
* OXTR activates 110145442 [GNAQ], GNAS/110145035 [GNAS], GNAI1/GNAI2/GNAO1 and CACNA1C group (CACNA1C, CACNA1D, CACNA1F, CACNA1S, CACNB1, CACNB2, CACNA2D1, CACNA2D2, CACNA2D3, CACNA2D4, CACNG1, CACNG2, CACNG3, CACNG4, CACNG5, CACNG6, CACNG7, CACNG8).
* OXTR indirectly activates RHOA.
* 110145442 [GNAQ] activates HRAS/KRAS/NRAS and PLCB2 group (PLCB2, PLCB1, PLCB3, PLCB4).
* 110145442 [GNAQ] inhibits KCNJ2/KCNJ12/KCNJ14.
* HRAS/KRAS/NRAS activates RAF1.
* RAF1 activates MAP2K1/MAP2K2 by phosphorylation.
* MAP2K1/MAP2K2 activates MAPK3/MAPK1/110134021 [ERK] by phosphorylation.
* MAPK3/MAPK1/110134021 [ERK] activates PLA2G4A group (PLA2G4A, PLA2G4F, PLA2G4E, PLA2G4D, PLA2G4B) by phosphorylation.
* MAPK3/MAPK1/110134021 [ERK] induces expression of PTGS2, MEF2C, JUN, CCND1, FOS and ELK1.
* PLA2G4A group activates Arachidonate.
* PLCB2 group activates Diacylglycerol and D-myo-Inositol 1,4,5-trisphosphate.
* D-myo-Inositol 1,4,5-trisphosphate activates ITPR1/ITPR2/ITPR3.
* Diacylglycerol activates PRKCA/PRKCB/PRKCG.
* PRKCA/PRKCB/PRKCG activates CD38 and EEF2K.
* PRKCA/PRKCB/PRKCG activates RAF1 by phosphorylation.
* CD38 activates Cyclic ADP-ribose.
* Cyclic ADP-ribose activates TRPM2 and RYR1/RYR2/RYR3.
* EEF2K inhibits EEF2 by phosphorylation.
* RHOA activates ROCK1/ROCK2.
* ROCK1/ROCK2 inhibits PPP1CB group (PPP1CB, PPP1R12A, PPP1R12B, 110145009 [PPP1C]) by phosphorylation.
* PPP1CB group activates MYL9/139032980 [MYL6] by dephosphorylation.
* GNAI1/GNAI2/GNAO1 activates KCNJ3 group (KCNJ3, KCNJ6, KCNJ9, KCNJ5).
* GNAI1/GNAI2/GNAO1 inhibits ADCY1 group (ADCY1, ADCY2, ADCY3, ADCY4, ADCY5, ADCY6, ADCY7, ADCY8, ADCY9).
* GNAI1/GNAI2/GNAO1 indirectly activates PLCB2 group, PIK3CG/PIK3R5/PIK3R6 and SRC.
* ADCY1 group activates 3',5'-Cyclic AMP.
* 3',5'-Cyclic AMP activates PRKACB/PRKACA.
* PIK3CG/PIK3R5/PIK3R6 indirectly activates EGFR.
* EGFR indirectly activates MAPK3/MAPK1/110134021 [ERK].
* MAPK3/MAPK1/110134021 [ERK] induces expression of CDKN1A.
* PLCB2 group indirectly activates EGFR.
* SRC indirectly activates EGFR.
* GNAS/110145035 [GNAS] activates ADCY1 group.
* Calcium cation activates PRKCA/PRKCB/PRKCG and CALML6 group (CALML6, CALM2, CALM3, CALM1, 110150280 [CALM]).
* CALML6 group activates PPP3CA group (PPP3CA, PPP3CB, PPP3CC, PPP3R2, PPP3R1), CAMKK2, CAMK1 group (CAMK1, CAMK1D, CAMK1G, CAMK2A, CAMK2D, CAMK2B, CAMK2G, CAMK4) and MYLK4 group (MYLK4, MYLK, MYLK2, 110148287 [MYLK]).
* PPP3CA group activates NFATC1 group (NFATC1, NFATC2, NFATC3, NFATC4) by dephosphorylation.
* NFATC1 group induces expression of PTGS2, RGS2 and RCAN1.
* CAMK1 group activates NOS3.
* NOS3 activates Nitric oxide.
* Nitric oxide activates GUCY1A2/GUCY1A1/GUCY1B1.
* GUCY1A2/GUCY1A1/GUCY1B1 activates 3',5'-Cyclic GMP.
* CAMKK2 activates PRKAA1 group (PRKAA1, PRKAA2, PRKAB1, PRKAB2, PRKAG2, PRKAG1, PRKAG3).
* MYLK4 group activates MYL9/139032980 [MYL6] by phosphorylation.
* NPPA activates NPR1/NPR2.
* NPR1/NPR2 activates 3',5'-Cyclic GMP.
* ACTB/ACTG1 binds MYL9/139032980 [MYL6].

[Genes]
* MYLK4 (110135117): myosin-light-chain kinase [K00907; EC 2.7.11.18]
* MYLK (110140852): myosin-light-chain kinase [K00907; EC 2.7.11.18]
* 110148287: myosin-light-chain kinase [K00907; EC 2.7.11.18]
* MYLK2 (110152350): myosin-light-chain kinase [K00907; EC 2.7.11.18]
* CD38 (110128843): (RefSeq) ADP-ribosyl cyclase\/cyclic ADP-ribose hydrolase 1 isoform X1 [K01242; EC 3.2.2.6, 2.4.99.20]
* CALML6 (110124980): LOW QUALITY PROTEIN: calmodulin-like protein 6 [K02183]
* CALM2 (110134392): calmodulin-2 isoform X3 [K02183]
* CALM3 (110139905): calmodulin-3 [K02183]
* CALM1 (110141780): calmodulin-1 isoform X1 [K02183]
* 110150280: calmodulin-1 [K02183]
* PRKCA (110126191): classical protein kinase C alpha type [K02677; EC 2.7.11.13]
* HRAS (110149624): GTPase HRas [K02833]
* EEF2 (110138346): elongation factor 2 [K03234]
* OXTR (110143462): oxytocin receptor [K04229]
* PRKACB (110135917): protein kinase A [K04345; EC 2.7.11.11]
* PRKACA (110152813): protein kinase A [K04345; EC 2.7.11.11]
* PPP3CA (110131528): serine/threonine-protein phosphatase 2B catalytic subunit [K04348; EC 3.1.3.16]
* PPP3CB (110138249): serine/threonine-protein phosphatase 2B catalytic subunit [K04348; EC 3.1.3.16]
* PPP3CC (110141186): serine/threonine-protein phosphatase 2B catalytic subunit [K04348; EC 3.1.3.16]
* EGFR (110135620): epidermal growth factor receptor [K04361; EC 2.7.10.1]
* RAF1 (110124147): RAF proto-oncogene serine/threonine-protein kinase [K04366; EC 2.7.11.1]
* MAP2K1 (110126920): mitogen-activated protein kinase kinase 1 [K04368; EC 2.7.12.2]
* MAP2K2 (110138343): mitogen-activated protein kinase kinase 2 [K04369; EC 2.7.12.2]
* MAPK3 (110131754): mitogen-activated protein kinase 1/3 [K04371; EC 2.7.11.24]
* 110134021: mitogen-activated protein kinase 1/3 [K04371; EC 2.7.11.24]
* MAPK1 (110147721): mitogen-activated protein kinase 1/3 [K04371; EC 2.7.11.24]
* ELK1 (110148467): ETS domain-containing protein Elk-1 [K04375]
* FOS (110140141): proto-oncogene protein c-fos [K04379]
* NFATC1 (110126137): nuclear factor of activated T-cells, cytoplasmic 1 [K04446]
* JUN (110145522): transcription factor AP-1 [K04448]
* MEF2C (110126002): MADS-box transcription enhancer factor 2C [K04454]
* MAP2K5 (110135903): mitogen-activated protein kinase kinase 5 [K04463; EC 2.7.12.2]
* MAPK7 (110138523): mitogen-activated protein kinase 7 [K04464; EC 2.7.11.24]
* CCND1 (110141465): G1/S-specific cyclin-D1 [K04503]
* RHOA (110152257): Ras homolog gene family, member A [K04513]
* ROCK1 (110130041): Rho-associated protein kinase 1 [K04514; EC 2.7.11.39]
* CAMK2A (110132203): calcium/calmodulin-dependent protein kinase (CaM kinase) II [K04515; EC 2.7.11.17]
* CAMK2D (110142999): calcium/calmodulin-dependent protein kinase (CaM kinase) II [K04515; EC 2.7.11.17]
* CAMK2B (110143203): calcium/calmodulin-dependent protein kinase (CaM kinase) II [K04515; EC 2.7.11.17]
* CAMK2G (110151175): calcium/calmodulin-dependent protein kinase (CaM kinase) II [K04515; EC 2.7.11.17]
* GNAO1 (110136824): guanine nucleotide-binding protein G(o) subunit alpha [K04534]
* GNAI1 (110130738): guanine nucleotide-binding protein G(i) subunit alpha [K04630]
* GNAI2 (110152227): guanine nucleotide-binding protein G(i) subunit alpha [K04630]
* GNAS (110145034): guanine nucleotide-binding protein G(s) subunit alpha [K04632]
* 110145035: guanine nucleotide-binding protein G(s) subunit alpha [K04632]
* 110145442: guanine nucleotide-binding protein G(q) subunit alpha [K04634]
* CACNA1C (110142736): voltage-dependent calcium channel L type alpha-1C [K04850]
* CACNA1D (110132544): voltage-dependent calcium channel L type alpha-1D [K04851]
* CACNA1F (110126831): voltage-dependent calcium channel L type alpha-1F [K04853]
* CACNA1S (110146262): voltage-dependent calcium channel L type alpha-1S [K04857]
* CACNA2D1 (110131436): voltage-dependent calcium channel alpha-2/delta-1 [K04858]
* CACNA2D2 (110152412): voltage-dependent calcium channel alpha-2/delta-2 [K04859]
* CACNA2D3 (110140976): voltage-dependent calcium channel alpha-2/delta-3 [K04860]
* CACNA2D4 (110141992): voltage-dependent calcium channel alpha-2/delta-4 [K04861]
* CACNB1 (110142533): voltage-dependent calcium channel beta-1 [K04862]
* CACNB2 (110126582): voltage-dependent calcium channel beta-2 [K04863]
* CACNG1 (110126193): voltage-dependent calcium channel gamma-1 [K04866]
* CACNG2 (110136338): voltage-dependent calcium channel gamma-2 [K04867]
* CACNG3 (110128472): voltage-dependent calcium channel gamma-3 [K04868]
* CACNG4 (110126186): voltage-dependent calcium channel gamma-4 [K04869]
* CACNG5 (110126173): voltage-dependent calcium channel gamma-5 [K04870]
* CACNG6 (110145260): voltage-dependent calcium channel gamma-6 [K04871]
* CACNG7 (110145266): voltage-dependent calcium channel gamma-7 [K04872]
* CACNG8 (110145272): voltage-dependent calcium channel gamma-8 [K04873]
* ITPR1 (110151444): inositol 1,4,5-triphosphate receptor type 1 [K04958]
* ITPR2 (110138844): inositol 1,4,5-triphosphate receptor type 2 [K04959]
* ITPR3 (110130147): inositol 1,4,5-triphosphate receptor type 3 [K04960]
* RYR1 (110129955): ryanodine receptor 1 [K04961]
* RYR2 (110127135): ryanodine receptor 2 [K04962]
* RYR3 (110132753): ryanodine receptor 3 [K04963]
* TRPM2 (110131145): transient receptor potential cation channel subfamily M member 2 [K04977; EC 3.6.1.13]
* KCNJ2 (110145141): potassium inwardly-rectifying channel subfamily J member 2 [K04996]
* KCNJ3 (110136960): potassium inwardly-rectifying channel subfamily J member 3 [K04997]
* KCNJ5 (110133623): potassium inwardly-rectifying channel subfamily J member 5 [K04999]
* KCNJ6 (110123113): potassium inwardly-rectifying channel subfamily J member 6 [K05000]
* KCNJ9 (110132140): potassium inwardly-rectifying channel subfamily J member 9 [K05002]
* KCNJ12 (110151021): potassium inwardly-rectifying channel subfamily J member 12/18 [K05005]
* KCNJ14 (110133935): potassium inwardly-rectifying channel subfamily J member 14 [K05007]
* OXT (110145819): oxytocin-neurophysin 1 [K05243]
* ACTB (110125611): actin beta/gamma 1 [K05692]
* ACTG1 (110145934): actin beta/gamma 1 [K05692]
* SRC (110136408): tyrosine-protein kinase Src [K05704; EC 2.7.10.2]
* PLCB2 (110124038): phosphatidylinositol phospholipase C, beta [K05858; EC 3.1.4.11]
* PLCB1 (110140950): phosphatidylinositol phospholipase C, beta [K05858; EC 3.1.4.11]
* PLCB3 (110143609): phosphatidylinositol phospholipase C, beta [K05858; EC 3.1.4.11]
* PLCB4 (110145719): phosphatidylinositol phospholipase C, beta [K05858; EC 3.1.4.11]
* CAMK4 (110134827): calcium/calmodulin-dependent protein kinase IV [K05869; EC 2.7.11.17]
* PPP3R2 (110127427): serine/threonine-protein phosphatase 2B regulatory subunit [K06268]
* PPP3R1 (110128066): serine/threonine-protein phosphatase 2B regulatory subunit [K06268]
* PPP1CB (110132775): serine/threonine-protein phosphatase PP1-beta catalytic subunit [K06269; EC 3.1.3.16]
* 110145009: serine/threonine-protein phosphatase PP1-gamma catalytic subunit [K06269; EC 3.1.3.16]
* PPP1R12A (110141091): protein phosphatase 1 regulatory subunit 12A [K06270]
* CDKN1A (110126257): cyclin-dependent kinase inhibitor 1A [K06625]
* PRKAA1 (110128724): 5'-AMP-activated protein kinase, catalytic alpha subunit [K07198; EC 2.7.11.31]
* PRKAA2 (110144424): 5'-AMP-activated protein kinase, catalytic alpha subunit [K07198; EC 2.7.11.31]
* PRKAB1 (110140572): 5'-AMP-activated protein kinase, regulatory beta subunit [K07199]
* PRKAB2 (110147510): 5'-AMP-activated protein kinase, regulatory beta subunit [K07199]
* PRKAG2 (110124531): 5'-AMP-activated protein kinase, regulatory gamma subunit [K07200]
* PRKAG1 (110133171): 5'-AMP-activated protein kinase, regulatory gamma subunit [K07200]
* PRKAG3 (110144750): 5'-AMP-activated protein kinase, regulatory gamma subunit [K07200]
* CAMKK2 (110130490): calcium/calmodulin-dependent protein kinase kinase 2 [K07359; EC 2.7.11.17]
* KRAS (110147304): GTPase KRas [K07827]
* NRAS (110126290): GTPase NRas [K07828]
* ADCY1 (110151950): adenylate cyclase 1 [K08041; EC 4.6.1.1]
* ADCY2 (110132453): adenylate cyclase 2 [K08042; EC 4.6.1.1]
* ADCY3 (110122844): adenylate cyclase 3 [K08043; EC 4.6.1.1]
* ADCY4 (110129558): adenylate cyclase 4 [K08044; EC 4.6.1.1]
* ADCY5 (110142129): adenylate cyclase 5 [K08045; EC 4.6.1.1]
* ADCY6 (110133181): adenylate cyclase 6 [K08046; EC 4.6.1.1]
* ADCY7 (110150599): adenylate cyclase 7 [K08047; EC 4.6.1.1]
* ADCY8 (110125904): adenylate cyclase 8 [K08048; EC 4.6.1.1]
* ADCY9 (110151852): adenylate cyclase 9 [K08049; EC 4.6.1.1]
* EEF2K (110140746): elongation factor 2 kinase [K08292; EC 2.7.11.20]
* CAMK1 (110133502): calcium/calmodulin-dependent protein kinase I [K08794; EC 2.7.11.17]
* CAMK1D (110137127): calcium/calmodulin-dependent protein kinase I [K08794; EC 2.7.11.17]
* CAMK1G (110144312): calcium/calmodulin-dependent protein kinase I [K08794; EC 2.7.11.17]
* PTGS2 (110147462): prostaglandin-endoperoxide synthase 2 [K11987; EC 1.14.99.1]
* GUCY1A2 (110132278): guanylate cyclase soluble subunit alpha [K12318; EC 4.6.1.2]
* GUCY1A1 (110135291): guanylate cyclase soluble subunit alpha [K12318; EC 4.6.1.2]
* GUCY1B1 (110135290): guanylate cyclase soluble subunit beta [K12319; EC 4.6.1.2]
* NPR1 (110135662): atrial natriuretic peptide receptor 1 [K12323; EC 4.6.1.2]
* NPR2 (110129194): atrial natriuretic peptide receptor 2 [K12324; EC 4.6.1.2]
* PPP1R12B (110130191): protein phosphatase 1 regulatory subunit 12B [K12329]
* NPPA (110142780): natriuretic peptide A [K12334]
* 139032980: myosin light polypeptide 6 [K12751]
* MYL9 (110136382): myosin regulatory light chain 9 [K12755]
* NOS3 (110124597): nitric-oxide synthase, endothelial [K13242; EC 1.14.13.39]
* PLA2G4A (110140707): cytosolic phospholipase A2 [K16342; EC 3.1.1.4]
* PLA2G4F (110146115): cytosolic phospholipase A2 [K16342; EC 3.1.1.4]
* PLA2G4E (110146118): cytosolic phospholipase A2 [K16342; EC 3.1.1.4]
* PLA2G4D (110146123): cytosolic phospholipase A2 [K16342; EC 3.1.1.4]
* PLA2G4B (110146125): cytosolic phospholipase A2 [K16342; EC 3.1.1.4]
* NFATC2 (110134368): nuclear factor of activated T-cells, cytoplasmic 2 [K17332]
* NFATC3 (110131983): nuclear factor of activated T-cells, cytoplasmic 3 [K17333]
* NFATC4 (110129553): nuclear factor of activated T-cells, cytoplasmic 4 [K17334]
* ROCK2 (110130910): Rho-associated protein kinase 2 [K17388; EC 2.7.11.39]
* RCAN1 (110148012): calcipressin-1 [K17901]
* RGS2 (110137665): regulator of G-protein signaling 2 [K18154]
* PRKCB (110128474): classical protein kinase C beta type [K19662; EC 2.7.11.13]
* PRKCG (110145265): classical protein kinase C gamma type [K19663; EC 2.7.11.13]
* PIK3CG (110134547): phosphatidylinositol-4,5-bisphosphate 3-kinase catalytic subunit gamma [K21289; EC 2.7.1.153]
* PIK3R5 (110121804): phosphoinositide-3-kinase regulatory subunit 5/6 [K21290]
* PIK3R6 (110121819): phosphoinositide-3-kinase regulatory subunit 5/6 [K21290]
